L-tyrosine biosynthesis in Agromyces seonyuensis

Class: Amino-acid biosynthesis. Proteins placed by automatic annotation (unreviewed entries).

Sub-pathway: (4-hydroxyphenyl)pyruvate from prephenate (NAD(+) route)
Step 1 of 1: prephenate dehydrogenase (EC 1.3.1.12). Genes: GB864_15205 (A0A6I4NZW0)
  prephenate + NAD(+) = 3-(4-hydroxyphenyl)pyruvate + CO2 + NADH [RHEA:13869]
